Pathway: Nitrogen metabolism - Streptomyces endophytica
KEGG pathway seng00910
Organism: Streptomyces endophytica (Prokaryotes > Bacteria > Actinomycetota > Streptomyces)
Genes are placed on KEGG's reference pathway by orthology. The organism may not use every step.
Class: Metabolism > Energy metabolism

The biological process of the nitrogen cycle is a complex interplay among many microorganisms catalyzing different reactions, where nitrogen is found in various oxidation states ranging from +5 in nitrate to -3 in ammonia. The core nitrogen cycle involves four reduction pathways and two oxidation pathways. Nitrogen fixation is the process of reducing atmospheric molecular nitrogen to ammonia, a biologically useful reduced form incorporated into amino acids and other vital compounds. The ability of fixing atmospheric nitrogen by the nitrogenase enzyme complex is present in restricted prokaryotes (diazotrophs). The other reduction pathways are assimilatory nitrate reduction and dissimilatory nitrate reduction both for conversion to ammonia, and denitrification. Denitrification is a respiration in which nitrate or nitrite is reduced as a terminal electron acceptor under low oxygen or anoxic conditions, producing gaseous nitrogen compounds (N2, NO and N2O) to the atmosphere. The two oxidation pathways are nitrification and anaerobic ammonium oxidation (anammox). Nitrification is the oxidation of ammonia (NH3) with oxygen into nitrite followed by the oxidation of nitrite into nitrate. The first step is performed by ammonia-oxidizing microorganisms (e.g., Nitrosomonas and Nitrosococcus) and the second step by nitrite-oxidizing microorganisms (e.g., Nitrobacter). Anammox is a biochemical process of oxidizing ammonium (NH4+) into dinitrogen gas (N2) using nitrite as an electron acceptor. It occurs in the anammoxosome, a membrane bound compartment inside the cytoplasm, of anammox bacteria (e.g., Planctomycetes).

Reactions:
  Nitrite => Ammonia. Ammonia + 3 NAD+ + 2 H2O <=> Nitrite + 3 NADH + 3 H+ (R00787, EC 1.7.1.15). Catalysed by nitrite reductase (NADH) large subunit: nirB (OJ254_15730); nitrite reductase (NADH) small subunit: nirD (OJ254_15725).
  Ammonia => L-Glutamine. ATP + L-Glutamate + Ammonia <=> ADP + Orthophosphate + L-Glutamine (R00253, EC 6.3.1.2). Catalysed by glutamine synthetase: glnA (OJ254_16895), OJ254_17035, glnA (OJ254_17125), OJ254_20405, OJ254_27135.
  L-Glutamate <=> Ammonia. L-Glutamate + NADP+ + H2O <=> 2-Oxoglutarate + Ammonia + NADPH + H+ (R00248, EC 1.4.1.13). Catalysed by glutamate synthase (NADPH) small chain: OJ254_18000.
  L-Glutamine => L-Glutamate. 2 L-Glutamate + NADP+ <=> L-Glutamine + 2-Oxoglutarate + NADPH + H+ (R00114, EC 1.4.1.13). Catalysed by glutamate synthase (NADPH) small chain: OJ254_18000.
  CO2 => HCO3-. HCO3- + H+ <=> CO2 + H2O (R10092, EC 4.2.1.1). Catalysed by carbonic anhydrase: OJ254_07475, OJ254_17645, OJ254_23130.
  2-Nitropropane => Nitrite. Ethylnitronate + Oxygen + Reduced FMN <=> Acetaldehyde + Nitrite + FMN + H2O (R00025, EC 1.13.12.16). Catalysed by nitronate monooxygenase: OJ254_15320.

Other genes on the map:
  OJ254_26735: MFS transporter [K02575]

Compounds on the reference map, across all species:
Oxygen; CO2; Ammonia; L-Glutamate; Formate; L-Glutamine; Nitrite; Carbamoyl phosphate; Hydroxylamine; Nitrate; HCO3-; Formamide; Nitric oxide; Nitrogen; Nitrile; Nitrous oxide; Cyanate; Carbamate; Hydrazine; Nitroalkane

Related pathways:
  Arginine biosynthesis; Alanine, aspartate and glutamate metabolism; Cyanoamino acid metabolism; Glyoxylate and dicarboxylate metabolism; Methane metabolism; Other carbon fixation pathways
